Organism: Oryza longistaminata
Source: PlantRegMap
Method: promoter scan with the factor's binding motif, no further support

Genes with the motif in their promoter (126):
AMDW01030539.1_FG001, AMDW01036355.1_FG001, AMDW01037899.1_FG001, AMDW01042288.1_FG001, AMDW01053251.1_FG001, AMDW01062766.1_FG001, AMDW01080190.1_FG001, KN538682.1_FG063, KN538682.1_FG208, KN538686.1_FG134, KN538686.1_FG143, KN538688.1_FG040, KN538694.1_FG008, KN538705.1_FG010, KN538706.1_FG026, KN538714.1_FG044, KN538715.1_FG105, KN538728.1_FG039, KN538730.1_FG023, KN538733.1_FG077, KN538735.1_FG063, KN538752.1_FG018, KN538760.1_FG011, KN538785.1_FG001, KN538791.1_FG010,
KN538795.1_FG046, KN538798.1_FG018, KN538809.1_FG002, KN538818.1_FG005, KN538819.1_FG041, KN538832.1_FG006, KN538846.1_FG005, KN538853.1_FG003, KN538854.1_FG001, KN538859.1_FG018, KN538894.1_FG059, KN538920.1_FG026, KN538931.1_FG005, KN538933.1_FG003, KN538954.1_FG010, KN539010.1_FG003, KN539019.1_FG001, KN539028.1_FG007, KN539080.1_FG017, KN539082.1_FG007, KN539099.1_FG003, KN539100.1_FG014, KN539103.1_FG005, KN539215.1_FG004, KN539266.1_FG006,
KN539278.1_FG004, KN539286.1_FG008, KN539295.1_FG014, KN539355.1_FG006, KN539356.1_FG001, KN539361.1_FG003, KN539381.1_FG001, KN539383.1_FG002, KN539401.1_FG003, KN539407.1_FG008, KN539413.1_FG010, KN539420.1_FG005, KN539446.1_FG003, KN539465.1_FG008, KN539505.1_FG004, KN539510.1_FG004, KN539511.1_FG007, KN539523.1_FG004, KN539558.1_FG001, KN539620.1_FG003, KN539645.1_FG002, KN539666.1_FG005, KN539676.1_FG004, KN539708.1_FG003, KN539745.1_FG005,
KN539762.1_FG009, KN539785.1_FG006, KN539819.1_FG007, KN539823.1_FG005, KN539846.1_FG008, KN539937.1_FG001, KN539949.1_FG002, KN539969.1_FG009, KN539971.1_FG003, KN540035.1_FG005, KN540148.1_FG004, KN540148.1_FG006, KN540185.1_FG005, KN540255.1_FG003, KN540288.1_FG002, KN540323.1_FG001, KN540325.1_FG005, KN540358.1_FG002, KN540388.1_FG002, KN540413.1_FG001, KN540526.1_FG004, KN540563.1_FG003, KN540587.1_FG005, KN540642.1_FG001, KN540721.1_FG003,
KN540746.1_FG003, KN540875.1_FG004, KN540890.1_FG003, KN541177.1_FG003, KN541247.1_FG001, KN541247.1_FG003, KN541257.1_FG002, KN541334.1_FG001, KN541399.1_FG003, KN541413.1_FG003, KN541420.1_FG003, KN541490.1_FG003, KN541529.1_FG002, KN541552.1_FG004, KN541655.1_FG002, KN541692.1_FG004, KN542040.1_FG001, KN542071.1_FG001, KN542279.1_FG001, KN542530.1_FG001, KN543504.1_FG001, KN543562.1_FG001, KN543600.1_FG001, KN543874.1_FG001, KN544077.1_FG001,
KN544689.1_FG001

Regulon: KN538848.1_FG010 targets
